L-methionine biosynthesis via salvage pathway in Trichoderma gamsii

Class: Amino-acid biosynthesis. Proteins placed by automatic annotation (unreviewed entries).

Sub-pathway: S-methyl-5-thio-alpha-D-ribose 1-phosphate from S-methyl-5'-thioadenosine (phosphorylase route)
Step 1 of 1: S-methyl-5'-thioadenosine phosphorylase (EC 2.4.2.28). Genes: TGAM01_v202621 (A0A2P4ZWV3)
  S-methyl-5'-thioadenosine + phosphate = 5-(methylsulfanyl)-alpha-D-ribose 1-phosphate + adenine [RHEA:11852]

Sub-pathway: L-methionine from S-methyl-5-thio-alpha-D-ribose 1-phosphate
Step 1 of 6: S-methyl-5-thioribose-1-phosphate isomerase (EC 5.3.1.23). Genes: MRI1 (TGAM01_v204176, A0A2P4ZSH4)
  5-(methylsulfanyl)-alpha-D-ribose 1-phosphate = 5-(methylsulfanyl)-D-ribulose 1-phosphate [RHEA:19989]
Step 2 of 6: methylthioribulose 1-phosphate dehydratase (EC 4.2.1.109). Genes: MDE1 (TGAM01_v203214, A0A2P4ZUV9)
  5-(methylsulfanyl)-D-ribulose 1-phosphate = 5-methylsulfanyl-2,3-dioxopentyl phosphate + H2O [RHEA:15549]
Step 5 of 6: acireductone dioxygenase (Ni(2+)-requiring) (EC 1.13.11.53); acireductone dioxygenase (Fe(2+)-requiring) (EC 1.13.11.54). Genes: ADI1 (TGAM01_v209960, A0A0W7VFF5)
  1,2-dihydroxy-5-(methylsulfanyl)pent-1-en-3-one + O2 = 3-(methylsulfanyl)propanoate + CO + formate + 2 H(+) [RHEA:14161]
  1,2-dihydroxy-5-(methylsulfanyl)pent-1-en-3-one + O2 = 4-methylsulfanyl-2-oxobutanoate + formate + 2 H(+) [RHEA:24504]
